# Mismatch repair - Cellulophaga baltica NN016038
KEGG pathway cbal03430
Organism: Cellulophaga baltica NN016038 (Prokaryotes > Bacteria > Bacteroidota > Cellulophaga)
Projected from a reference pathway through KEGG orthologs, so not all of it need apply to this organism.
Class: Genetic Information Processing > Replication and repair

DNA mismatch repair (MMR) is a highly conserved biological pathway that plays a key role in maintaining genomic stability. MMR corrects DNA mismatches generated during DNA replication, thereby preventing mutations from becoming permanent in dividing cells. MMR also suppresses homologous recombination and was recently shown to play a role in DNA damage signaling. Defects in MMR are associated with genome-wide instability, predisposition to certain types of cancer including HNPCC, resistance to certain chemotherapeutic agents, and abnormalities in meiosis and sterility in mammalian systems. The Escherichia coli MMR pathway has been extensively studied and is well characterized. In E. coli, the mismatch-activated MutS-MutL-ATP complex licenses MutH to incise the nearest unmethylated GATC sequence. UvrD and an exonuclease generate a gap. This gap is filled by pol III and DNA ligase. The GATC sites are then methylated by Dam. Several human MMR proteins have been identified based on their homology to E. coli MMR proteins. These include human homologs of MutS and MutL. Although E. coli MutS and MutL proteins are homodimers, human MutS and MutL homologs are heterodimers. The role of hemimethylated dGATC sites as a signal for strand discrimination is not conserved from E. coli to human. Human MMR is presumed to be nick-directed in vivo, and is thought to discriminate daughter and template strands using a strand-specific nick.

Genes
  M667_07885: DNA mismatch repair protein MutS [K03555]
  M667_12825: hypothetical protein [K03555]
  M667_15620: DNA mismatch repair protein MutS [K07456]
  M667_11035: DNA mismatch repair protein MutL [K03572]
  M667_14675: DNA helicase UvrD [K03657; EC 5.6.2.4]
  M667_15395: ATP-dependent DNA helicase [K03657; EC 5.6.2.4]
  M667_04305: recombinase RecJ [K07462; EC 3.1.-.-]
  M667_03330: single-stranded DNA-binding protein [K03111]
  M667_18695: single-stranded DNA-binding protein [K03111]
  M667_01975: single-stranded DNA-binding protein [K03111]
  M667_14655: DNA polymerase III subunit alpha [K02337; EC 2.7.7.7]
  M667_06980: DNA polymerase III subunit alpha [K02337; EC 2.7.7.7]
  M667_13025: DNA polymerase III subunit beta [K02338; EC 2.7.7.7]
  M667_11455: DNA polymerase III subunit gamma/tau [K02343; EC 2.7.7.7]
  M667_15435: DNA polymerase III subunit delta [K02340; EC 2.7.7.7]
  M667_05235: DNA polymerase III subunit delta' [K02341; EC 2.7.7.7]
  M667_14670: hypothetical protein [K02342; EC 2.7.7.7]
  M667_09470: DNA polymerase III subunit epsilon [K02342; EC 2.7.7.7]
  M667_13050: DNA polymerase III subunit epsilon [K02342; EC 2.7.7.7]
  M667_17595: exonuclease [K02342; EC 2.7.7.7]
  M667_00700: DNA polymerase III subunit epsilon [K02342; EC 2.7.7.7]
  M667_17730: DNA ligase [K01972; EC 6.5.1.2]
